alpha-Linolenic acid metabolism in Herpetosiphon aurantiacus (strain ATCC 23779 / DSM 785)
Subsystem of Path2Models BMID000000140310, a genome-scale metabolic model of Herpetosiphon aurantiacus (strain ATCC 23779 / DSM 785). It holds 6 reactions and 8 genes.
The model assigns no subsystems; reactions are grouped by the KEGG pathway of their KEGG reaction, so a group may be only a fragment of its pathway. Arrows are two-way because the pipeline did not curate directions.

reaction | equation | compartment | EC | gene rule | PMID
R07899 | CoA + OPC4-3-ketoacyl-CoA ⇌ acetyl-CoA(4-) + jasmonoyl-CoA | intracellular | 2.3.1.16 | Haur_4388 or Haur_4393 or MetaCyc_GHYA_4442_MONOMER or MetaCyc_GHYA_4447_MONOMER | -
R07895 | CoA + OPC6-3-ketoacyl-CoA ⇌ acetyl-CoA(4-) + OPC4-CoA | intracellular | 2.3.1.16 | Haur_4388 or Haur_4393 or MetaCyc_GHYA_4442_MONOMER or MetaCyc_GHYA_4447_MONOMER | -
R07891 | CoA + OPC8-3-ketoacyl-CoA ⇌ acetyl-CoA(4-) + OPC6-CoA | intracellular | 2.3.1.16 | Haur_4388 or Haur_4393 or MetaCyc_GHYA_4442_MONOMER or MetaCyc_GHYA_4447_MONOMER | -
R07897 | H2O + OPC4-trans-2-enoyl-CoA ⇌ OPC4-3-hydroxyacyl-CoA | intracellular | 4.2.1.17, 4.2.1.74 | MetaCyc_GHYA_853_MONOMER or MetaCyc_GHYA_867_MONOMER or MetaCyc_GHYA_1224_MONOMER or MetaCyc_GHYA_4288_MONOMER | -
R07889 | H2O + OPC8-trans-2-enoyl-CoA ⇌ OPC8-3-hydroxyacyl-CoA | intracellular | 4.2.1.17, 4.2.1.74 | MetaCyc_GHYA_853_MONOMER or MetaCyc_GHYA_867_MONOMER or MetaCyc_GHYA_1224_MONOMER or MetaCyc_GHYA_4288_MONOMER | -
R07893 | H2O + OPC6-trans-2-enoyl-CoA ⇌ OPC6-3-hydroxyacyl-CoA | intracellular | 4.2.1.17, 4.2.1.74 | MetaCyc_GHYA_853_MONOMER or MetaCyc_GHYA_867_MONOMER or MetaCyc_GHYA_1224_MONOMER or MetaCyc_GHYA_4288_MONOMER | -